A KEGG organism pathway
Organism: Theobroma cacao (cacao) (Eukaryotes > Plants > Eudicots > Mallow family)
Genes are placed on KEGG's reference pathway by orthology. The organism may not use every step.

Reactions
  L-Selenocysteine => L-Alanine + Hydrogen selenide. L-Selenocysteine + Reduced acceptor <=> Hydrogen selenide + L-Alanine + Acceptor (R03599, EC 4.4.1.16). Catalysed by cysteine desulfurase / selenocysteine lyase: CPNIFS (18590013).
  Selenate => Adenylyl selenate. ATP + Selenate <=> Diphosphate + Adenylyl selenate (R04929, EC 2.7.7.4). Catalysed by 3'-phosphoadenosine 5'-phosphosulfate synthase: 18591531, APS1 (18603080).
  L-Selenocystathionine => Selenohomocysteine. L-Selenocystathionine + H2O <=> Selenohomocysteine + Ammonia + Pyruvate (R04941, EC 4.4.1.13). Catalysed by cysteine-S-conjugate beta-lyase: CBL (18598782).
  Selenohomocysteine => L-Selenomethionine. Selenohomocysteine + 5-Methyltetrahydropteroyltri-L-glutamate <=> L-Selenomethionine + Tetrahydropteroyltri-L-glutamate (R09365, EC 2.1.1.14). Catalysed by 5-methyltetrahydropteroyltriglutamate--homocysteine methyltransferase: 18590143, ATMS1 (18599818).
  L-Selenomethionine => Methaneselenol. L-Selenomethionine + H2O <=> Methaneselenol + Ammonia + 2-Oxobutanoate (R04770, EC 4.4.1.11). Catalysed by methionine-gamma-lyase: MGL (18605977).
  L-Selenomethionine <=> Se-Methylselenomethionine. S-Adenosyl-L-methionine + L-Selenomethionine <=> S-Adenosyl-L-homocysteine + Se-Methylselenomethionine (R04772, EC 2.1.1.12). Catalysed by methionine S-methyltransferase: MMT (18595236).
  L-Selenomethionine => Selenomethionyl-tRNA(Met). ATP + L-Selenomethionine + tRNA(Met) <=> AMP + Diphosphate + Selenomethionyl-tRNA(Met) (R04773, EC 6.1.1.10). Catalysed by methionyl-tRNA synthetase: OVA1 (18586131), 18602683.
  Selenite => Hydrogen selenide. Hydrogen selenide + 3 NADP+ + 3 H2O <=> Selenite + 3 NADPH + 5 H+ (R03596, EC 1.8.1.9). Catalysed by thioredoxin reductase (NADPH): NTRC (18598885), 18611463.
  Methylselenic acid => Methaneselenol. 2 NADPH + 2 H+ + Methylselenic acid <=> 2 NADP+ + 2 H2O + Methaneselenol (R09372, EC 1.8.1.9). Catalysed by thioredoxin reductase (NADPH): NTRC, 18611463.

Compounds on the reference map, across all species
Protein; L-Alanine; Hydrogen selenide; Dimethyl selenide; Selenophosphoric acid; L-Selenomethionine; Selenomethionyl-tRNA(Met); Selenite; Adenylyl selenate; L-Selenocysteine; Se-Methyl-L-selenocysteine; Se-Methylselenomethionine; gamma-Glutamyl-Se-methylselenocysteine; Selenate; Selenohomocysteine; L-Selenocystathionine; Methaneselenol; L-Seryl-tRNA(Sec); L-Selenocysteinyl-tRNA(Sec); O-Phosphoseryl-tRNA(Sec); Selenodiglutathione; Glutathioselenol; Trimethylselenonium; 1-Methylseleno-N-acetyl-D-galactosamine; Methylselenic acid; Methylselenopyruvate; Methylselenocysteine Se-oxide

Name of this pathway: Selenocompound metabolism - Theobroma cacao (cacao)
KEGG pathway tcc00450
Class: Metabolism > Metabolism of other amino acids
